# CTNNB1
Organism: Homo sapiens
Evidence: text mining, prediction, high-throughput screens or automatic expansion of pathway diagrams; not curated as such by hand
Identifier: P35222
Protein name: Catenin beta-1

Text-mined or predicted regulation:
- HGF (Hepatocyte growth factor) acts on CTNNB1 [REACH, Sparser; PMID 18664491, 22605996, 22962849, 23641195, 24981364, 25163657, 25747274, 26654598, 27595133, 29471565, 32102932]
- EGF (Pro-epidermal growth factor) acts on CTNNB1 [REACH, Sparser; PMID 19158508, 21303971, 23070542, 23178880, 25130271, 25747274, 28821617, 29471565, 29764501, 32848211]
- GCG (Pro-glucagon) acts on CTNNB1 [REACH, Sparser; PMID 26135564, 28054648, 29678908, 33011305, 33605402]
- IGF1 (Insulin-like growth factor 1) acts on CTNNB1 [REACH; PMID 27384483, 27863006, 29668981]
- KRT1 (Keratin, type II cytoskeletal 1) acts on CTNNB1 [REACH, Sparser; PMID 20688898, 23065461, 28183999]
- HSPB1 (Heat shock protein beta-1) acts on CTNNB1 [REACH; PMID 25130271, 32268506]
- HTATIP2 (Protein HTATIP2) acts on CTNNB1 [REACH; PMID 25321475, 25544767]
- INS (Insulin) acts on CTNNB1 [REACH, Sparser; PMID 27863006, 33011305]
- LRRFIP1 (Leucine-rich repeat flightless-interacting protein 1) acts on CTNNB1 [REACH, Sparser; PMID 23417527, 23785285]
- POMC (Pro-opiomelanocortin) acts on CTNNB1 [REACH; PMID 25560280, 30755582]
- PPP2R5A (Serine/threonine-protein phosphatase 2A 56 kDa regulatory subunit alpha isoform) acts on CTNNB1 [NCI-PID; PMID 11751573, 19556239]
- PTH (Parathyroid hormone) acts on CTNNB1 [REACH, Sparser; PMID 25088803, 28495797]
- SPP1 (Osteopontin) acts on CTNNB1 [REACH, Sparser; PMID 19850036, 29415992]
- TNF (Tumor necrosis factor) acts on CTNNB1 [REACH, Sparser; PMID 26910375, 28345588]
- APP (Amyloid-beta precursor protein) acts on CTNNB1 [REACH; PMID 18070361]
- ATM (Serine-protein kinase ATM) acts on CTNNB1 [NetworKIN; PMID 17570479]
- CALM2 (Calmodulin-2) acts on CTNNB1 [REACH; PMID 27438855]
- CALM3 (Calmodulin-3) acts on CTNNB1 [REACH; PMID 27438855]
- CAT (Catalase) acts on CTNNB1 [REACH; PMID 25163657]
- CENPW (Centromere protein W) acts on CTNNB1 [REACH; PMID 30968157]
- CHI3L1 (Chitinase-3-like protein 1) acts on CTNNB1 [REACH; PMID 30165890]
- DIPK2A (Divergent protein kinase domain 2A) acts on CTNNB1 [Sparser; PMID 25107557]
- EDNRA (Endothelin-1 receptor) acts on CTNNB1 [REACH; PMID 23016862]
- EYA4 (Protein phosphatase EYA4) acts on CTNNB1 [REACH; PMID 31385398]
- FBXW2 (F-box/WD repeat-containing protein 2) acts on CTNNB1 [REACH; PMID 30918250]
- GDNF (Glial cell line-derived neurotrophic factor) acts on CTNNB1 [REACH; PMID 25423132]
- GLP1R (Glucagon-like peptide 1 receptor) acts on CTNNB1 [REACH; PMID 26947974]
- HIPK1 (Homeodomain-interacting protein kinase 1) acts on CTNNB1 [REACH; PMID 30613263]
- HMGA2 (High mobility group protein HMGI-C) acts on CTNNB1 [REACH; PMID 30031230]
- HMGB1 (High mobility group protein B1) acts on CTNNB1 [REACH; PMID 30592964]
- HSF1 (Heat shock factor protein 1) acts on CTNNB1 [REACH; PMID 27474884]
- ISL1 (Insulin gene enhancer protein ISL-1) acts on CTNNB1 [REACH; PMID 29678908]
- KDM5B (Lysine-specific demethylase 5B) acts on CTNNB1 [REACH, Sparser; PMID 27584795]
- LPA (Apolipoprotein(a)) acts on CTNNB1 [REACH, Sparser; PMID 25683913]
- MDM4 (Protein Mdm4) acts on CTNNB1 [REACH; PMID 32511789]
- MRPS33 (Small ribosomal subunit protein mS33) acts on CTNNB1 [Sparser; PMID 24038789]
- NEFH (Neurofilament heavy polypeptide) acts on CTNNB1 [REACH; PMID 20140245]
- NOTCH3 (Neurogenic locus notch homolog protein 3) acts on CTNNB1 [REACH; PMID 17822871]
- OIP5 (Protein Mis18-beta) acts on CTNNB1 [RLIMS-P; PMID 28184024]
- P2RY6 (P2Y purinoceptor 6) acts on CTNNB1 [REACH; PMID 28550303]
- PAK2 (Serine/threonine-protein kinase PAK 2) acts on CTNNB1 [Sparser; PMID 33582796]
- PBK (Lymphokine-activated killer T-cell-originated protein kinase) acts on CTNNB1 [REACH; PMID 28525379]
- PRKCB (Protein kinase C beta type) acts on CTNNB1 [NetworKIN; PMID 17570479]
- PTGS2 (Prostaglandin G/H synthase 2) acts on CTNNB1 [REACH; PMID 22652293]
- RNF4 (E3 ubiquitin-protein ligase RNF4) acts on CTNNB1 [RLIMS-P; PMID 27653698]
- S100A8 (Protein S100-A8) acts on CTNNB1 [REACH; PMID 26940070]
- SLC25A22 (Mitochondrial glutamate carrier 1) acts on CTNNB1 [REACH, Sparser; PMID 27226410]
- SPAG11B (Sperm-associated antigen 11B) acts on CTNNB1 [REACH; PMID 23016862]
- STK26 (Serine/threonine-protein kinase 26) acts on CTNNB1 [REACH, Sparser; PMID 34240584]
- TGFB1 (Transforming growth factor beta-1 proprotein) acts on CTNNB1 [REACH, Sparser; PMID 27177845]
- TLR4 (Toll-like receptor 4) acts on CTNNB1 [REACH, Sparser; PMID 23691015]
- TLX1NB (Putative TLX1 neighbor protein) acts on CTNNB1 [REACH; PMID 26089345]
- TMEM52B (Transmembrane protein 52B) acts on CTNNB1 [REACH; PMID 33641663]
- VIM (Vimentin) acts on CTNNB1 [REACH, Sparser; PMID 27698922]
- GLI1 (Transcription activator GLI1) induces transcription of CTNNB1 [GEREDB; PMID 19329935, 19930158]
- IRF3 (Interferon regulatory factor 3) induces transcription of CTNNB1 [ExTRI; PMID 21952047, 23532979]
- MEF2C (Myocyte-specific enhancer factor 2C) induces transcription of CTNNB1 [ExTRI; PMID 18758483, 24473123]
- ATF4 (Cyclic AMP-dependent transcription factor ATF-4) induces transcription of CTNNB1 [ExTRI; PMID 23494915]
- E2F4 (Transcription factor E2F4) regulates transcription of CTNNB1 [HTRIdb, PAZAR, DoRothEA confidence D; PMID 17531812]
- EN1 (Homeobox protein engrailed-1) represses transcription of CTNNB1 [GEREDB; PMID 10769207]
- FOXC2 (Forkhead box protein C2) induces transcription of CTNNB1 [GEREDB; PMID 19540201]
- FOXM1 (Forkhead box protein M1) induces transcription of CTNNB1 [GEREDB; PMID 20660612]
- HNF1A (Hepatocyte nuclear factor 1-alpha) induces transcription of CTNNB1 [GEREDB; PMID 19648923]
- ID1 (DNA-binding protein inhibitor ID-1) induces transcription of CTNNB1 [GEREDB; PMID 19079342]
- NFKB1 complex induces transcription of CTNNB1 [ExTRI; PMID 14706452]
- NFKB1+NFKB2 complex induces transcription of CTNNB1 [ExTRI; PMID 14706452]
- NFKB1+REL complex induces transcription of CTNNB1 [ExTRI; PMID 14706452]
- NFKB1+RELA complex induces transcription of CTNNB1 [ExTRI; PMID 14706452]
- NFKB1+RELB complex induces transcription of CTNNB1 [ExTRI; PMID 14706452]
- NFKB2 complex induces transcription of CTNNB1 [ExTRI; PMID 14706452]
- NFKB2+REL complex induces transcription of CTNNB1 [ExTRI; PMID 14706452]
- NFKB2+RELA complex induces transcription of CTNNB1 [ExTRI; PMID 14706452]
- NFKB2+RELB complex induces transcription of CTNNB1 [ExTRI; PMID 14706452]
- PDX1 (Pancreas/duodenum homeobox protein 1) represses transcription of CTNNB1 [GEREDB; PMID 17317781]
- PLAG1 (Zinc finger protein PLAG1) induces transcription of CTNNB1 [GEREDB; PMID 16108035]
- REL complex induces transcription of CTNNB1 [ExTRI; PMID 14706452]
- RELA complex induces transcription of CTNNB1 [ExTRI; PMID 14706452]
- RELA+RELB complex induces transcription of CTNNB1 [ExTRI; PMID 14706452]
- RELB complex induces transcription of CTNNB1 [ExTRI; PMID 14706452]
- REL+RELA complex induces transcription of CTNNB1 [ExTRI; PMID 14706452]
- REL+RELB complex induces transcription of CTNNB1 [ExTRI; PMID 14706452]
- RXRA (Retinoic acid receptor RXR-alpha) represses transcription of CTNNB1 [GEREDB; PMID 18196974]
- SATB1 (DNA-binding protein SATB1) induces transcription of CTNNB1 [GEREDB; PMID 20126258]
- SRF (Serum response factor) represses transcription of CTNNB1 [GEREDB; PMID 19082443]
- Transcription factors without a cited paper, each regulates transcription of CTNNB1: CEBPA, CTCF, ETS1, FOS, FOXA1, FOXP1, GATA2, GATA3, MITF, TFAP2C [PAZAR, DoRothEA confidence D]; NFATC1, PROX1 [ReMap, DoRothEA confidence D]; RELA, SMAD4 [RegNetwork, TRED, DoRothEA confidence D]; RUNX1, STAT1 [ARACNe-GTEx, PAZAR, DoRothEA confidence D]; SMAD1 [ARACNe-GTEx, ReMap, DoRothEA confidence C]; TAF1 [ENCODE-proximal]
- Phosphorylation at Ser33 by CSNK1A1 [REACH, Sparser; PMID 19711366, 26189775, 27672271, 27768599, 28183999, 28337019]; CTNNB1 [REACH, Sparser; PMID 12507553, 25003522, 25691573, 29789528, 30897979]; PPP2R5A [NCI-PID; PMID 11751573, 19556239]; CDK2 [BEL-Large-Corpus, REACH; PMID 14985333, 32294900]; APP [REACH; PMID 18070361]; KRT1 [Sparser; PMID 28183999]; WNT3A [REACH; PMID 30968157]; HIPK2 [REACH, Sparser; PMID 20307497]; CENPW [REACH; PMID 30968157]; TMEM52B [REACH; PMID 33641663]; PRKCB [KEA; PMID 17570479]
- Phosphorylation at Ser37 by CSNK1A1 [REACH, Sparser; PMID 19711366, 26189775, 27672271, 27768599]; CTNNB1 [REACH, Sparser; PMID 12507553, 18598779, 21935365, 29789528]; PPP2R5A [NCI-PID; PMID 11751573, 19556239]; WNT3A [REACH; PMID 22640743, 30968157]; CDK2 [BEL-Large-Corpus; PMID 14985333]; APP [REACH; PMID 18070361]; HIPK2 [REACH, RLIMS-P, Sparser; PMID 20307497]; CENPW [REACH; PMID 30968157]; TNF [REACH; PMID 26910375]; CDX2 [REACH; PMID 26910375]; AXIN2 [REACH; PMID 26910375]; FBXW2 [REACH; PMID 30918250]
- Phosphorylation at Thr40 by STK26 [REACH, Sparser; PMID 34240584]
- Phosphorylation at Thr41 by CSNK1A1 [REACH, RLIMS-P, Sparser; PMID 19711366, 20561505, 25546293, 26189775, 27768599]; CTNNB1 [REACH, Sparser; PMID 12507553, 18598779, 20419129, 25003522, 29789528]; PPP2R5A [NCI-PID; PMID 11751573, 19556239]; CDK2 [BEL-Large-Corpus, REACH; PMID 14985333, 32294900]; APP [REACH; PMID 18070361]; KRT1 [REACH; PMID 20688898]; NEFH [REACH; PMID 20140245]; HTATIP2 [REACH; PMID 25321475]; PRKCB [KEA; PMID 17570479]
- Phosphorylation at Ser45 by CHKA [REACH, RLIMS-P, Sparser; PMID 12000790, 12417018, 12507553, 12781368, 16942611, 22243225, 23483081, 24931005]; CTNNB1 [REACH; PMID 21152425, 26862734, 29789528]; AXIN1 [REACH, RLIMS-P, Sparser; PMID 12000790, 27768599]; PPP2R5A [NCI-PID; PMID 11751573, 19556239]; KRT1 [REACH, Sparser; PMID 20688898, 23065461]; PSEN1 [REACH, Sparser; PMID 12297048, 18070361]; CDK2 [BEL-Large-Corpus; PMID 14985333]; NEFH [REACH; PMID 20140245]; CDH1 [REACH; PMID 21152425]; MDM4 [REACH; PMID 32511789]; RNF4 [RLIMS-P; PMID 27653698]; MRPS33 [Sparser; PMID 24038789]; PRKCB [KEA; PMID 17570479]
- Phosphorylation at Tyr86 by PTPN6 [NCI-PID; PMID 12571228, 20840866]; EGFR [REACH; PMID 25164010]
- Phosphorylation at Thr112 by PKD1 [REACH, Sparser; PMID 22511927]; ATM [KEA; PMID 17570479]
- Phosphorylation at Thr120 by PKD1 [REACH; PMID 22511927, 26764245]
- Phosphorylation at Tyr142 by HGF [REACH, Sparser; PMID 18664491, 22605996, 23641195, 26654598, 27595133, 32102932]; MET [REACH, Sparser; PMID 22340496, 23083465, 24342833, 24511551, 32758292]; SRC [REACH; PMID 26556953, 29231998, 30338037]; HSPB1 [REACH; PMID 25130271, 32268506]; JAK3 [REACH; PMID 28821617]; EGF [Sparser; PMID 25130271]; HMGB1 [REACH; PMID 30592964]; FGF2 [REACH; PMID 22558232]; NOTCH3 [REACH; PMID 17822871]; CTNNB1 [Sparser; PMID 27595133]
- Phosphorylation at Ser191 by RAC1 [REACH, Sparser; PMID 19417647, 26403202, 28626389, 30650643]
- Phosphorylation at Thr332 by CALM3 [REACH; PMID 27438855]; CALM2 [REACH; PMID 27438855]; CALM1 [REACH; PMID 27438855]
- Phosphorylation at Tyr333 by EGF [REACH; PMID 23070542, 23178880]; PKM [REACH, Sparser; PMID 27485204, 33987181]; EGFR [REACH; PMID 22200182]; HIF1A [REACH; PMID 23178880]
- Phosphorylation at Thr393 by GSK3B [RLIMS-P; PMID 19565571]
- Phosphorylation at Thr472 by CALM3 [REACH; PMID 27438855]; CALM2 [REACH; PMID 27438855]; CALM1 [REACH; PMID 27438855]
- Phosphorylation at Ser473 by CTNNB1 [REACH; PMID 21855541]; CDH1 [REACH; PMID 21855541]; CDH2 [REACH; PMID 21855541]
- Phosphorylation at Tyr489 by CTNNB1 [REACH; PMID 29355514]
- Phosphorylation at Ser552 by CTNNB1 [REACH, Sparser; PMID 22904301, 23618343, 27595240, 28345588, 32195176]; GSK3B [REACH; PMID 22216350, 22904301, 24015932, 28515679]; GCG [REACH, Sparser; PMID 26135564, 28054648, 33011305, 33605402]; EGF [REACH; PMID 19158508, 21303971]; RAC1 [REACH; PMID 26700621, 30650643]; IGF1 [REACH; PMID 27384483, 29668981]; LRRFIP1 [REACH, Sparser; PMID 23417527, 23785285]; EGFR [REACH; PMID 32195176]; HGF [REACH; PMID 22962849]; HTATIP2 [REACH; PMID 25544767]; CHI3L1 [REACH; PMID 30165890]; LPA [REACH, Sparser; PMID 25683913]; SPP1 [REACH; PMID 19850036]; INS [Sparser; PMID 33011305]; TLR4 [REACH, Sparser; PMID 23691015]; CALM3 [REACH; PMID 27438855]; CALM2 [REACH; PMID 27438855]; CALM1 [REACH; PMID 27438855]; HIPK1 [REACH; PMID 30613263]; KDM5B [REACH, Sparser; PMID 27584795]; HMGA2 [REACH; PMID 30031230]; PTEN [REACH; PMID 25759027]; PBK [REACH; PMID 28525379]; EYA4 [REACH; PMID 31385398]; HDAC6 [REACH; PMID 32272583]; CDH2 [REACH; PMID 23618343]; HSF1 [REACH; PMID 27474884]; OIP5 [RLIMS-P; PMID 28184024]; DIPK2A [Sparser; PMID 25107557]; TNF [Sparser; PMID 28345588]
- Phosphorylation at Ser605 by RAC1 [REACH, Sparser; PMID 19417647, 28626389, 30650643]
- Phosphorylation at Ser646 by PTGS2 [REACH; PMID 22652293]
- Phosphorylation at Tyr654 by HGF [REACH; PMID 24981364, 25163657, 25747274, 29471565, 32102932]; EGF [REACH, Sparser; PMID 25747274, 28821617, 29471565, 32848211]; JAK3 [REACH, RLIMS-P; PMID 28821617, 33814980]; PTPN6 [NCI-PID; PMID 12571228, 20840866]; NTRK1 [REACH; PMID 21970630]; PTK2 [REACH, Sparser; PMID 31069844]; HMGB1 [REACH; PMID 30592964]; MET [REACH; PMID 23016862]; CTNNB1 [REACH; PMID 31069844]; GDNF [REACH; PMID 25423132]; FLT3 [REACH, RLIMS-P, Sparser; PMID 22126602]; EDNRA [REACH; PMID 23016862]; CAT [REACH; PMID 25163657]; RET [REACH; PMID 25970250]; BDNF [REACH; PMID 21903109]; TGFB1 [REACH, Sparser; PMID 27177845]; TLX1NB [REACH; PMID 26089345]; CDH1 [Sparser; PMID 27177845]
- Phosphorylation at Ser663 by PAK1 [REACH, Sparser; PMID 22369945, 25225063, 28007610, 33796531]; WNT3A [REACH; PMID 22369945]
- Phosphorylation at Tyr670 by HGF [REACH; PMID 24981364]
- Phosphorylation at Ser675 by GSK3B [REACH; PMID 19622173, 22216350, 23209942, 24015932]; EGF [REACH, Sparser; PMID 21303971, 29764501]; RAC1 [REACH; PMID 29497040, 30650643]; PTH [REACH, Sparser; PMID 25088803, 28495797]; POMC [REACH; PMID 25560280, 30755582]; WNT3A [REACH; PMID 21108734, 24535659]; PTK2 [REACH; PMID 31069844]; AKT1 [REACH; PMID 21402455]; HGF [REACH; PMID 32102932]; MET [REACH; PMID 32102932]; CTNNB1 [Sparser; PMID 29515000]; USP9X [REACH; PMID 22968441]; PAK6 [REACH; PMID 28475121]; SPAG11B [REACH; PMID 23016862]; CHI3L1 [REACH; PMID 30165890]; S100A8 [REACH; PMID 26940070]; ISL1 [REACH; PMID 29678908]; GLP1R [REACH; PMID 26947974]; VIM [REACH, Sparser; PMID 27698922]; SIRT1 [REACH; PMID 28583374]; P2RY6 [REACH; PMID 28550303]; LRP6 [REACH; PMID 25088803]; WNT1 [REACH; PMID 21108734]; LPA [REACH, Sparser; PMID 25683913]; SPP1 [REACH, Sparser; PMID 29415992]; MAPK1 [REACH; PMID 29415992]; IGF1 [REACH; PMID 27863006]; INS [REACH; PMID 27863006]; SLC25A22 [REACH, Sparser; PMID 27226410]; GCG [Sparser; PMID 29678908]; PAK2 [Sparser; PMID 33582796]
- Phosphorylation at Ser715 by CTNNB1 [Sparser; PMID 32723561]